Target: A6KGB0
Organism: Rattus norvegicus (translated from human by orthology)
Evidence: text mining, prediction, high-throughput screens or automatic expansion of pathway diagrams; not curated as such by hand
Identifier: A6KGB0

Text-mined or predicted regulation:
Jun (Transcription factor Jun) induces transcription of A6KGB0 [GEREDB; PMID 17287216]
Transcription factors without a cited paper, each regulates transcription of A6KGB0: A6IBW0, A6KID6, Cebpb, E2f6, Ep300, Gata2, Max, Spi1, Tal1, Zbtb7a [ENCODE-distal]; Esr1, Foxa1 [PAZAR, DoRothEA confidence D]; Ets1, Pou2f1, Tfap2a [RegNetwork, TRED, DoRothEA confidence D]